Dimethylallyl diphosphate biosynthesis in Peptoclostridium litorale DSM 5388

Class: Isoprenoid biosynthesis. Proteins placed by automatic annotation (unreviewed entries).

Sub-pathway: dimethylallyl diphosphate from (2E)-4-hydroxy-3-methylbutenyl diphosphate
Step 1 of 1: 4-hydroxy-3-methylbut-2-enyl diphosphate reductase (EC 1.17.7.4). Genes: ispH (CLIT_11c01820, A0A069REG8)
  isopentenyl diphosphate + 2 oxidized [2Fe-2S]-[ferredoxin] + H2O = (2E)-4-hydroxy-3-methylbut-2-enyl diphosphate + 2 reduced [2Fe-2S]-[ferredoxin] + 2 H(+) [RHEA:24488]
  dimethylallyl diphosphate + 2 oxidized [2Fe-2S]-[ferredoxin] + H2O = (2E)-4-hydroxy-3-methylbut-2-enyl diphosphate + 2 reduced [2Fe-2S]-[ferredoxin] + 2 H(+) [RHEA:24825]
